# Carbohydrate metabolism > nucleotide sugar biosynthesis > GDP-D-mannose biosynthesis > GDP-D-mannose pyrophosphohydrolase (NUDT9)

Organism: Brachypodium distachyon
Source: MapMan bin assignment (PLAZA 5.0)

Genes assigned to this bin (1):
- LOC100824384 (nudix hydrolase 9)

Identifier: 3.13.1.3
Parent bin: Carbohydrate metabolism > nucleotide sugar biosynthesis > GDP-D-mannose biosynthesis
